# Two-component system - Caballeronia sp. SBC2
KEGG pathway caba02020
Organism: Caballeronia sp. SBC2 (Prokaryotes > Bacteria > Betaproteobacteria > Caballeronia)
Projected from a reference pathway through KEGG orthologs, so not all of it need apply to this organism.
Class: Environmental Information Processing > Signal transduction

## Interactions and regulation (reference wiring, genes placed by orthology)
* Key: -> activation, -| inhibition, => induced expression, =| repressed expression, --- binding, -+- dissociation, ..> indirect effect, -/- lost interaction, ... state change.
* Orthophosphate is linked to phoR (relation type not given)
* phoR -> phoB_1 group (phoB_1, phoB_2, phoB_3, phoB_4, phoB_5) (phosphorylation)
* Nitrate/Nitrite is linked to narX (relation type not given)
* narX -> degU_2 (phosphorylation)
* degU_2 =| frdA; frdB; SBC2_17440 [frdC]; SBC2_17450 [frdD]
* degU_2 => narG_1/narG_2; narH_1/narH_2; narI_1/narI_2
* Potassium cation is linked to rcsC_2 group (rcsC_2, envZ_1, envZ_2, SBC2_70170 [envZ]) (relation type not given)
* rcsC_2 group -> ompR_1 group (ompR_1, ompR_2, ompR_3, ompR_4, ompR_6, ompR_7) (phosphorylation)
* D-Glucose 6-phosphate is linked to pgtP (relation type not given)
* pgtP -> SBC2_61680 [uhpB]
* Copper is linked to czcS_1 group (czcS_1, czcS_2, czcS_3, sasA_11) (relation type not given)
* czcS_1 group -> czcR_1 group (czcR_1, cusR_1, czcR_3, czcR_4, czcR_5) (phosphorylation)
* czcR_1 group => czcC; SBC2_33790 [cusF]; cusB; cusA
* baeS -> baeR (phosphorylation)
* baeR =| mdtA_1/mdtA_3; mdtB_2/mdtB_4; mdtC_1/mdtB_3
* Potassium cation -> kdpD_1/kdpD_2/kdpD_3
* kdpD_1/kdpD_2/kdpD_3 -> kdpE_1/kdpE_2/kdpE_3 (phosphorylation)
* kdpE_1/kdpE_2/kdpE_3 => kdpA_1/kdpA_2; kdpB_1/kdpB_2/kdpB_3; kdpC_1/kdpC_2/kdpC_3
* sasA_14 -> tctD_3 (phosphorylation)
* glnD -> glnB
* glnB -> glnL
* glnL -> glnG (phosphorylation)
* glnG => glnA/SBC2_13000 [glnA]
* Nitrogen is linked to glnL and sasA_1 (relation type not given)
* sasA_1 -> cheB_1 (phosphorylation)
* cheB_1 => vnfA_2
* Succinate/(S)-Malate/L-Aspartate is linked to dctB (relation type not given)
* dctB -> dctD (phosphorylation)
* dctD => dctA_1 group (dctA_1, dctA_2, dctA_3, dctA2, dctA_4)
* rpoN_1/rpoN_2 => SBC2_06350 [pilA]
* the complex of cheA/SBC2_46380 [cheA] + tsr_6 + cheW_1/cheW_2 -> cheY_1/cheY_2/cheY_3; cheB_2 group (cheB_2, cheB2, cheB_9, cheB_12, cheB_3, cheB_8, rcsC_18, cheB_10, cheB_11, rcsC_27); cheV_1/cheV_2 (phosphorylation)
* cheB_2 group -| tsr_6 (demethylation)
* cheR_1 group (cheR_1, cheR_2, cheR1, cheB_3, cheB_8, rcsC_18, cheB_10, cheB_11, rcsC_27) -> tsr_6 (methylation)
* the complex of yoaH + SBC2_20450 [wspB]/SBC2_20430 [wspD] + rcsC_6 -> cheB_4; cheB_5 (phosphorylation)
* cheB_5 -| yoaH (demethylation)
* cheB_4 is linked to 3',5'-Cyclic diGMP (relation type not given)
* wspC -> yoaH (methylation)
* Citrate is linked to citA_1 (relation type not given)
* citA_1 -> dpiA (phosphorylation)
* dpiA => citC; citD; mcl1 group (mcl1, citE, SBC2_55670 [citE], SBC2_62880 [citE]); citF; citX; citG_1; ttdT
* regB -> regA (phosphorylation)
* regA => SBC2_01340 [CYC]/SBC2_41940 [CYC]; vnfA_2; petA; petB; petC; cydA_1/cydA_2; cydB_1/cydB_2
* SBC2_34950 [flgM] -| fliA

## Genes
* frdA (SBC2_17480): Fumarate reductase flavoprotein subunit [K00244; EC 1.3.5.1]
* frdB (SBC2_17430): Fumarate reductase iron-sulfur subunit [K00245; EC 1.3.5.1]
* SBC2_17440: hypothetical protein [K00246]
* SBC2_17450: Succinate dehydrogenase/Fumarate reductase transmembrane subunit [K00247]
* narG_1 (SBC2_65100): Respiratory nitrate reductase 1 alpha chain [K00370; EC 1.7.5.1, 1.7.99.-]
* narG_2 (SBC2_72750): Respiratory nitrate reductase 1 alpha chain [K00370; EC 1.7.5.1, 1.7.99.-]
* narH_1 (SBC2_65110): Respiratory nitrate reductase 1 beta chain [K00371; EC 1.7.5.1, 1.7.99.-]
* narH_2 (SBC2_72740): Respiratory nitrate reductase 1 beta chain [K00371; EC 1.7.5.1, 1.7.99.-]
* narI_1 (SBC2_65130): Respiratory nitrate reductase 1 gamma chain [K00374; EC 1.7.5.1, 1.7.99.-]
* narI_2 (SBC2_72720): Respiratory nitrate reductase 1 gamma chain [K00374; EC 1.7.5.1, 1.7.99.-]
* petA (SBC2_31890): Ubiquinol-cytochrome c reductase iron-sulfur subunit [K00411; EC 7.1.1.8]
* petB (SBC2_31880): Cytochrome b [K00412]
* petC (SBC2_31870): Ammonia monooxygenase gamma subunit [K00413]
* cydA_1 (SBC2_24740): Cytochrome bd-I ubiquinol oxidase subunit 1 [K00425; EC 7.1.1.7]
* cydA_2 (SBC2_64640): Cytochrome bd-I ubiquinol oxidase subunit 1 [K00425; EC 7.1.1.7]
* cydB_1 (SBC2_24750): Cytochrome bd-I ubiquinol oxidase subunit 2 [K00426; EC 7.1.1.7]
* cydB_2 (SBC2_64650): Cytochrome bd-I ubiquinol oxidase subunit 2 [K00426; EC 7.1.1.7]
* cheR_1 (SBC2_02120): Chemotaxis protein methyltransferase [K00575; EC 2.1.1.80]
* cheR_2 (SBC2_70230): Chemotaxis protein methyltransferase [K00575; EC 2.1.1.80]
* cheR1 (SBC2_77300): Chemotaxis protein methyltransferase 1 [K00575; EC 2.1.1.80]
* thlA_1 (SBC2_01850): Acetyl-CoA acetyltransferase [K00626; EC 2.3.1.9]
* bktB_1 (SBC2_09090): Beta-ketothiolase BktB [K00626; EC 2.3.1.9]
* fadA_2 (SBC2_18570): 3-ketoacyl-CoA thiolase [K00626; EC 2.3.1.9]
* bktB_2 (SBC2_20660): Beta-ketothiolase BktB [K00626; EC 2.3.1.9]
* phaA (SBC2_20710): Acetyl-CoA acetyltransferase [K00626; EC 2.3.1.9]
* fadI (SBC2_21980): 3-ketoacyl-CoA thiolase FadI [K00626; EC 2.3.1.9]
* pcaF_2 (SBC2_48890): Beta-ketoadipyl-CoA thiolase [K00626; EC 2.3.1.9]
* fadA_3 (SBC2_48950): 3-ketoacyl-CoA thiolase [K00626; EC 2.3.1.9]
* bktB_3 (SBC2_52180): Beta-ketothiolase BktB [K00626; EC 2.3.1.9]
* thlA_2 (SBC2_68930): Acetyl-CoA acetyltransferase [K00626; EC 2.3.1.9]
* glnD (SBC2_14480): Bifunctional uridylyltransferase/uridylyl-removing enzyme [K00990; EC 2.7.7.59]
* celA1 (SBC2_43010): Endoglucanase 1 [K01179; EC 3.2.1.4]
* kdpA_1 (SBC2_54480): potassium-transporting ATPase potassium-binding subunit [K01546]
* kdpA_2 (SBC2_83830): potassium-transporting ATPase potassium-binding subunit [K01546]
* kdpB_1 (SBC2_36420): Potassium-transporting ATPase ATP-binding subunit [K01547; EC 7.2.2.6]
* kdpB_2 (SBC2_54470): Potassium-transporting ATPase ATP-binding subunit [K01547; EC 7.2.2.6]
* kdpB_3 (SBC2_83840): Potassium-transporting ATPase ATP-binding subunit [K01547; EC 7.2.2.6]
* kdpC_1 (SBC2_36430): potassium-transporting ATPase KdpC subunit [K01548]
* kdpC_2 (SBC2_54460): potassium-transporting ATPase KdpC subunit [K01548]
* kdpC_3 (SBC2_83850): potassium-transporting ATPase KdpC subunit [K01548]
* citF (SBC2_35210): Citrate lyase alpha chain [K01643; EC 2.8.3.10]
* mcl1 (SBC2_07820): L-malyl-CoA/beta-methylmalyl-CoA lyase [K01644; EC 4.1.3.34]
* citE (SBC2_35220): Citrate lyase subunit beta [K01644; EC 4.1.3.34]
* SBC2_55670: HpcH/HpaI aldolase/citrate lyase family protein [K01644; EC 4.1.3.34]
* SBC2_62880: Citrate lyase subunit beta-like protein [K01644; EC 4.1.3.34]
* citD (SBC2_35230): citrate lyase subunit gamma (acyl carrier protein) [K01646]
* wecB (SBC2_00220): UDP-N-acetylglucosamine 2-epimerase [K01791; EC 5.1.3.14]
* citC (SBC2_35240): [Citrate [pro-3S]-lyase] ligase [K01910; EC 6.2.1.22]
* SBC2_13000: 3-hydroxylaminophenol mutase [K01915; EC 6.3.1.2]
* glnA (SBC2_22740): Glutamine synthetase [K01915; EC 6.3.1.2]
* SBC2_28440: Polysaccharide biosynthesis/export protein [K01991]
* pstS_1 (SBC2_25400): phosphate transport system substrate-binding protein [K02040]
* pstS1 (SBC2_47240): phosphate transport system substrate-binding protein [K02040]
* pstS_2 (SBC2_61420): phosphate transport system substrate-binding protein [K02040]
* pstS_3 (SBC2_73690): phosphate transport system substrate-binding protein [K02040]
* pstS_4 (SBC2_73740): phosphate transport system substrate-binding protein [K02040]
* pstS_5 (SBC2_74010): phosphate transport system substrate-binding protein [K02040]
* atoE_1 (SBC2_07850): short-chain fatty acids transporter [K02106]
* atoE_2 (SBC2_53230): short-chain fatty acids transporter [K02106]
* atoE_3 (SBC2_57750): short-chain fatty acids transporter [K02106]
* ctaA (SBC2_02940): Heme A synthase [K02259; EC 1.17.99.9]
* sctC_1 (SBC2_22100): pilus assembly protein CpaC [K02280]
* sctC_4 (SBC2_79830): pilus assembly protein CpaC [K02280]
* SBC2_22080: Type II/IV secretion system protein [K02283; EC 7.4.2.8]
* SBC2_79800: Type II/IV secretion system protein [K02283; EC 7.4.2.8]
* dnaA (SBC2_00010): chromosomal replication initiator protein [K02313]
* SBC2_34950: negative regulator of flagellin synthesis FlgM [K02398]
* flhC_1 (SBC2_48580): flagellar transcriptional activator FlhC [K02402]
* flhC_2 (SBC2_58580): flagellar transcriptional activator FlhC [K02402]
* flhD (SBC2_58570): flagellar transcriptional activator FlhD [K02403]
* fliA (SBC2_35080): RNA polymerase sigma factor FliA [K02405]
* fliC (SBC2_01940): flagellin [K02406]
* motA_1 (SBC2_02060): chemotaxis protein MotA [K02556]
* pomA (SBC2_53310): chemotaxis protein MotA [K02556]
* motA_2 (SBC2_59120): chemotaxis protein MotA [K02556]
* vnfA_2 (SBC2_52580): Nif-specific regulatory protein [K02584]
* SBC2_06350: type IV pilus assembly protein PilA [K02650]
* SBC2_22140: Flp/Fap pilin component [K02651]
* rpoN_1 (SBC2_03360): RNA polymerase sigma-54 factor [K03092]
* rpoN_2 (SBC2_11440): RNA polymerase sigma-54 factor [K03092]
* cheA (SBC2_02090): Chemotaxis protein CheA [K03407; EC 2.7.13.3]
* SBC2_46380: Four helix bundle sensory module for signal transduction [K03407; EC 2.7.13.3]
* cheW_1 (SBC2_02100): purine-binding chemotaxis protein CheW [K03408]
* cheW_2 (SBC2_72940): purine-binding chemotaxis protein CheW [K03408]
* cheB_2 (SBC2_02140): Protein-glutamate methylesterase/protein-glutamine glutaminase [K03412; EC 3.1.1.61, 3.5.1.44]
* cheB2 (SBC2_70220): Protein-glutamate methylesterase/protein-glutamine glutaminase of group 2 operon [K03412; EC 3.1.1.61, 3.5.1.44]
* cheB_9 (SBC2_74270): Protein-glutamate methylesterase/protein-glutamine glutaminase [K03412; EC 3.1.1.61, 3.5.1.44]
* cheB_12 (SBC2_79130): Protein-glutamate methylesterase/protein-glutamine glutaminase [K03412; EC 3.1.1.61, 3.5.1.44]
* cheY_1 (SBC2_02080): two-component system, chemotaxis family, chemotaxis protein CheY [K03413]
* cheY_2 (SBC2_02150): two-component system, chemotaxis family, chemotaxis protein CheY [K03413]
* cheY_3 (SBC2_46340): two-component system, chemotaxis family, chemotaxis protein CheY [K03413]
* cheV_1 (SBC2_58130): two-component system, chemotaxis family, chemotaxis protein CheV [K03415]
* cheV_2 (SBC2_80150): two-component system, chemotaxis family, chemotaxis protein CheV [K03415]
* glnB (SBC2_27130): nitrogen regulatory protein P-II 1 [K04751]
* degQ_1 (SBC2_06620): Periplasmic pH-dependent serine endoprotease DegQ [K04771; EC 3.4.21.107]
* SBC2_25870: Trypsin-like peptidase domain protein [K04771; EC 3.4.21.107]
* tsr_6 (SBC2_62900): Methyl-accepting chemotaxis protein I [K05874]
* citX (SBC2_35200): Apo-citrate lyase phosphoribosyl-dephospho-CoA transferase [K05964; EC 2.7.7.61]
* citG_1 (SBC2_35190): 2-(5''-triphosphoribosyl)-3'-dephosphocoenzyme-A synthase [K05966; EC 2.4.2.52]
* SBC2_18030: Periplasmic [NiFeSe] hydrogenase large subunit [K06281; EC 1.12.99.6]
* SBC2_18020: NADH ubiquinone oxidoreductase, 20 Kd subunit [K06282; EC 1.12.99.6]
* pucM (SBC2_15260): 5-hydroxyisourate hydrolase [K07127; EC 3.5.2.17]
* msrP_1 (SBC2_32470): methionine sulfoxide reductase catalytic subunit [K07147; EC 1.8.-.-]
* fecR (SBC2_70500): transmembrane sensor [K07165]
* htrE_1 (SBC2_54760): outer membrane usher protein [K07347]
* htrE_2 (SBC2_64710): outer membrane usher protein [K07347]
* phoR (SBC2_25340): Phosphate regulon sensor protein PhoR [K07636; EC 2.7.13.3]
* rcsC_2 (SBC2_11260): Sensor histidine kinase RcsC [K07638; EC 2.7.13.3]
* envZ_1 (SBC2_14850): Osmolarity sensor protein EnvZ [K07638; EC 2.7.13.3]
* envZ_2 (SBC2_16700): Osmolarity sensor protein EnvZ [K07638; EC 2.7.13.3]
* SBC2_70170: Histidine kinase-, DNA gyrase B-, and HSP90-like ATPase [K07638; EC 2.7.13.3]
* baeS (SBC2_17870): Signal transduction histidine-protein kinase BaeS [K07642; EC 2.7.13.3]
* czcS_1 (SBC2_39400): Sensor protein CzcS [K07644; EC 2.7.13.3]
* czcS_2 (SBC2_39810): Sensor protein CzcS [K07644; EC 2.7.13.3]
* czcS_3 (SBC2_55480): Sensor protein CzcS [K07644; EC 2.7.13.3]
* sasA_11 (SBC2_59910): Adaptive-response sensory-kinase SasA [K07644; EC 2.7.13.3]
* kdpD_1 (SBC2_12510): Sensor protein KdpD [K07646; EC 2.7.13.3]
* kdpD_2 (SBC2_54450): Sensor protein KdpD [K07646; EC 2.7.13.3]
* kdpD_3 (SBC2_83860): Sensor protein KdpD [K07646; EC 2.7.13.3]
* sasA_14 (SBC2_66870): Adaptive-response sensory-kinase SasA [K07649; EC 2.7.13.3]
* phoB_1 (SBC2_25350): two-component system, OmpR family, phosphate regulon response regulator PhoB [K07657]
* phoB_2 (SBC2_59190): two-component system, OmpR family, phosphate regulon response regulator PhoB [K07657]
* phoB_3 (SBC2_73560): two-component system, OmpR family, phosphate regulon response regulator PhoB [K07657]
* phoB_4 (SBC2_73630): two-component system, OmpR family, phosphate regulon response regulator PhoB [K07657]
* phoB_5 (SBC2_79670): two-component system, OmpR family, phosphate regulon response regulator PhoB [K07657]
* ompR_1 (SBC2_11250): two-component system, OmpR family, phosphate regulon response regulator OmpR [K07659]
* ompR_2 (SBC2_14860): two-component system, OmpR family, phosphate regulon response regulator OmpR [K07659]
* ompR_3 (SBC2_16710): two-component system, OmpR family, phosphate regulon response regulator OmpR [K07659]
* ompR_4 (SBC2_17890): two-component system, OmpR family, phosphate regulon response regulator OmpR [K07659]
* ompR_6 (SBC2_70150): two-component system, OmpR family, phosphate regulon response regulator OmpR [K07659]
* ompR_7 (SBC2_70160): two-component system, OmpR family, phosphate regulon response regulator OmpR [K07659]
* baeR (SBC2_17860): two-component system, OmpR family, response regulator BaeR [K07664]
* czcR_1 (SBC2_39410): two-component system, OmpR family, copper resistance phosphate regulon response regulator CusR [K07665]
* cusR_1 (SBC2_39820): two-component system, OmpR family, copper resistance phosphate regulon response regulator CusR [K07665]
* czcR_3 (SBC2_55490): two-component system, OmpR family, copper resistance phosphate regulon response regulator CusR [K07665]
* czcR_4 (SBC2_59900): two-component system, OmpR family, copper resistance phosphate regulon response regulator CusR [K07665]
* czcR_5 (SBC2_72230): two-component system, OmpR family, copper resistance phosphate regulon response regulator CusR [K07665]
* kdpE_1 (SBC2_12520): two-component system, OmpR family, KDP operon response regulator KdpE [K07667]
* kdpE_2 (SBC2_54440): two-component system, OmpR family, KDP operon response regulator KdpE [K07667]
* kdpE_3 (SBC2_83870): two-component system, OmpR family, KDP operon response regulator KdpE [K07667]
* narX (SBC2_65160): Nitrate/nitrite sensor protein NarX [K07673; EC 2.7.13.3]
* SBC2_61680: Histidine kinase [K07675; EC 2.7.13.3]
* rcsC_19 (SBC2_67670): Sensor histidine kinase RcsC [K07679; EC 2.7.13.3]
* degU_2 (SBC2_65170): two-component system, NarL family, nitrate/nitrite response regulator NarL [K07684]
* rcsB_1 (SBC2_03520): two-component system, NarL family, captular synthesis response regulator RcsB [K07687]
* rcsB_2 (SBC2_03530): two-component system, NarL family, captular synthesis response regulator RcsB [K07687]
* rcsB_3 (SBC2_03540): two-component system, NarL family, captular synthesis response regulator RcsB [K07687]
* rcsB_4 (SBC2_33300): two-component system, NarL family, captular synthesis response regulator RcsB [K07687]
* degU_1 (SBC2_61690): two-component system, NarL family, invasion response regulator UvrY [K07689]
* citA_1 (SBC2_35160): Sensor histidine kinase CitA [K07700; EC 2.7.13.3]
* dpiA (SBC2_35150): two-component system, CitB family, response regulator CitB [K07702]
* glnL (SBC2_13010): Sensory histidine kinase/phosphatase NtrB [K07708; EC 2.7.13.3]
* glnG (SBC2_13020): two-component system, NtrC family, nitrogen regulation response regulator GlnG [K07712]
* tctD_3 (SBC2_66880): two-component system, OmpR family, response regulator TctD [K07774]
* pgtP (SBC2_80220): MFS transporter, OPA family, sugar phosphate sensor protein UhpC [K07783]
* cusA (SBC2_33800): copper/silver efflux system protein [K07787]
* mdtB_2 (SBC2_12550): multidrug efflux pump [K07788]
* mdtB_4 (SBC2_50440): multidrug efflux pump [K07788]
* mdtC_1 (SBC2_12540): multidrug efflux pump [K07789]
* mdtB_3 (SBC2_50430): multidrug efflux pump [K07789]
* czcC (SBC2_33820): outer membrane protein, copper/silver efflux system [K07796]
* cusB (SBC2_33810): membrane fusion protein, copper/silver efflux system [K07798]
* mdtA_1 (SBC2_12560): membrane fusion protein, multidrug efflux system [K07799]
* mdtA_3 (SBC2_50450): membrane fusion protein, multidrug efflux system [K07799]
* SBC2_33790: Cu(I)/Ag(I) efflux system periplasmic protein CusF [K07810]
* oxlT_1 (SBC2_57960): MFS transporter, OFA family, oxalate/formate antiporter [K08177]
* oxlT_2 (SBC2_63910): MFS transporter, OFA family, oxalate/formate antiporter [K08177]
* ddpX (SBC2_15080): D-alanyl-D-alanine dipeptidase [K08641; EC 3.4.13.22]
* SBC2_01340: hypothetical protein [K08738]
* SBC2_41940: hypothetical protein [K08738]
* ttdT (SBC2_35170): citrate:succinate antiporter [K09477]
* gltI_1 (SBC2_04030): glutamate/aspartate transport system substrate-binding protein [K10001]
* gltI_3 (SBC2_34120): glutamate/aspartate transport system substrate-binding protein [K10001]
* gltK_1 (SBC2_04050): glutamate/aspartate transport system permease protein [K10002]
* gltK_3 (SBC2_51980): glutamate/aspartate transport system permease protein [K10002]
* gltJ_1 (SBC2_04040): glutamate/aspartate transport system permease protein [K10003]
* gltJ_2 (SBC2_51990): glutamate/aspartate transport system permease protein [K10003]
* glnQ_1 (SBC2_04060): Glutamine transport ATP-binding protein GlnQ [K10004; EC 7.4.2.1]
* glnQ_6 (SBC2_51970): Glutamine transport ATP-binding protein GlnQ [K10004; EC 7.4.2.1]
* glnQ_13 (SBC2_79930): Glutamine transport ATP-binding protein GlnQ [K10004; EC 7.4.2.1]
* dctB (SBC2_02590): C4-dicarboxylate transport sensor protein DctB [K10125; EC 2.7.13.3]
* dctD (SBC2_02600): two-component system, NtrC family, C4-dicarboxylate transport response regulator DctD [K10126]
* crp (SBC2_43820): CRP/FNR family transcriptional regulator, cyclic AMP receptor protein [K10914]
* dctA_1 (SBC2_02580): aerobic C4-dicarboxylate transport protein [K11103]
* dctA_2 (SBC2_17570): aerobic C4-dicarboxylate transport protein [K11103]
* dctA_3 (SBC2_41390): aerobic C4-dicarboxylate transport protein [K11103]
* dctA2 (SBC2_69450): aerobic C4-dicarboxylate transport protein [K11103]
* dctA_4 (SBC2_70440): aerobic C4-dicarboxylate transport protein [K11103]
* cph1 (SBC2_20540): Phytochrome-like protein cph1 [K11354; EC 2.7.13.3]
* cheB_4 (SBC2_20400): Protein-glutamate methylesterase/protein-glutamine glutaminase [K11444; EC 2.7.7.65]
* cimH (SBC2_07860): malate:Na+ symporter [K11616]
* yiaM (SBC2_79350): TRAP-type transport system small permease protein [K11689]
* dctM (SBC2_79340): TRAP-type transport system large permease protein [K11690]
* SBC2_36290: Autoinducer synthase [K13061; EC 2.3.1.184]
* wspC (SBC2_20440): chemotaxis protein methyltransferase WspC [K13486]
* yoaH (SBC2_20460): methyl-accepting chemotaxis protein WspA [K13487]
* SBC2_20450: chemotaxis-related protein WspB [K13488]
* SBC2_20430: chemotaxis-related protein WspD [K13489]
* rcsC_6 (SBC2_20420): two-component system, chemotaxis family, sensor histidine kinase and response regulator WspE [K13490]
* cheB_5 (SBC2_20410): Protein-glutamate methylesterase/protein-glutamine glutaminase [K13491; EC 3.1.1.61]
* sasA_1 (SBC2_00500): Adaptive-response sensory-kinase SasA [K13598; EC 2.7.13.3]
* cheB_1 (SBC2_00510): two-component system, NtrC family, nitrogen regulation response regulator NtrX [K13599]
* cheB_3 (SBC2_12380): Protein-glutamate methylesterase/protein-glutamine glutaminase [K13924; EC 2.1.1.80, 3.1.1.61]
* cheB_8 (SBC2_62930): Protein-glutamate methylesterase/protein-glutamine glutaminase [K13924; EC 2.1.1.80, 3.1.1.61]
* rcsC_18 (SBC2_66340): Sensor histidine kinase RcsC [K13924; EC 2.1.1.80, 3.1.1.61]
* cheB_10 (SBC2_74810): Protein-glutamate methylesterase/protein-glutamine glutaminase [K13924; EC 2.1.1.80, 3.1.1.61]
* cheB_11 (SBC2_78160): Protein-glutamate methylesterase/protein-glutamine glutaminase [K13924; EC 2.1.1.80, 3.1.1.61]
* rcsC_27 (SBC2_80860): Sensor histidine kinase RcsC [K13924; EC 2.1.1.80, 3.1.1.61]
* mprF (SBC2_58320): Phosphatidylglycerol lysyltransferase [K14205; EC 2.3.2.3]
* regB (SBC2_00750): Sensor histidine kinase RegB [K15011; EC 2.7.13.3]
* regA (SBC2_00760): two-component system, response regulator RegA [K15012]
* ptk (SBC2_00210): Tyrosine-protein kinase ptk [K16692; EC 2.7.10.3]
* wzc_1 (SBC2_21560): Tyrosine-protein kinase wzc [K16692; EC 2.7.10.3]
* wzc_2 (SBC2_28150): Tyrosine-protein kinase wzc [K16692; EC 2.7.10.3]
* wzc_3 (SBC2_28430): Tyrosine-protein kinase wzc [K16692; EC 2.7.10.3]
* wzc_4 (SBC2_28600): Tyrosine-protein kinase wzc [K16692; EC 2.7.10.3]
* mamZ (SBC2_32460): methionine sulfoxide reductase heme-binding subunit [K17247]
* anoR (SBC2_36310): LuxR family transcriptional regulator, quorum-sensing system regulator SolR [K19666]
* rcsC_17 (SBC2_64190): Sensor histidine kinase RcsC [K20975; EC 2.7.13.3]
* siaT (SBC2_61600): TRAP-type transport system permease protein [K21393]
* fecI (SBC2_70490): RNA polymerase sigma-19 factor, ECF subfamily [K23514]
* ptp (SBC2_00200): Low molecular weight protein-tyrosine-phosphatase Ptp [K25307; EC 3.1.3.48]
* SBC2_13240: Putative low molecular weight protein-tyrosine-phosphatase [K25307; EC 3.1.3.48]
* wzb (SBC2_28450): Low molecular weight protein-tyrosine-phosphatase Wzb [K25307; EC 3.1.3.48]
* SBC2_22050: tight adherence protein D [K27079]
* SBC2_22030: tight adherence protein G [K27080]
